Pathway: Fructose and mannose metabolism - Moritella yayanosii
KEGG pathway mya00051
Organism: Moritella yayanosii (Prokaryotes > Bacteria > other Gammaproteobacteria > Moritella)
Projected from a reference pathway through KEGG orthologs, so not all of it need apply to this organism.
Class: Metabolism > Carbohydrate metabolism

## Reactions
D-Fructose 6-phosphate => D-Fructose 1,6-bisphosphate. ATP + D-Fructose 6-phosphate <=> ADP + D-Fructose 1,6-bisphosphate (R00756, EC 2.7.1.11). Catalysed by 6-phosphofructokinase 1: pfkA (MORIYA_1419).
D-Fructose 1,6-bisphosphate => D-Fructose 6-phosphate. D-Fructose 1,6-bisphosphate + H2O <=> D-Fructose 6-phosphate + Orthophosphate (R00762, EC 3.1.3.11). Catalysed by fructose-1,6-bisphosphatase II: glpX (MORIYA_2759); fructose-1,6-bisphosphatase I: fbp (MORIYA_1658).
D-Fructose 1,6-bisphosphate <=> D-Glyceraldehyde 3-phosphate. D-Fructose 1,6-bisphosphate <=> Glycerone phosphate + D-Glyceraldehyde 3-phosphate (R01068, EC 4.1.2.13). Catalysed by fructose-bisphosphate aldolase, class II: fbaA (MORIYA_2088).
D-Glyceraldehyde 3-phosphate <=> Glycerone phosphate (R01015, EC 5.3.1.1). Catalysed by triosephosphate isomerase (TIM): tpiA (MORIYA_1418).
D-Fructose 1-phosphate <=> Glycerone phosphate + D-Glyceraldehyde (R02568, EC 4.1.2.13). Catalysed by fructose-bisphosphate aldolase, class II: fbaA.
D-Fructose 1-phosphate => D-Fructose 1,6-bisphosphate. ATP + D-Fructose 1-phosphate <=> ADP + D-Fructose 1,6-bisphosphate (R13203, EC 2.7.1.56). Catalysed by 1-phosphofructokinase: fruK (MORIYA_0069).
D-Fructose => D-Fructose 1-phosphate. Protein N(pi)-phospho-L-histidine + D-Fructose <=> Protein histidine + D-Fructose 1-phosphate (R03232, EC 2.7.1.202). Catalysed by fructose PTS system EIIBC or EIIC component: fruA (MORIYA_0070).

## Compounds on the reference map, across all species
D-Fructose 6-phosphate; D-Fructose; GDP-mannose; Glycerone phosphate; D-Glyceraldehyde 3-phosphate; D-Mannose; (S)-Lactate; L-Sorbose; alpha-D-Glucose; D-Mannose 6-phosphate; GDP-L-fucose; D-Fructose 1,6-bisphosphate; Mannitol; (S)-Lactaldehyde; Mannan; L-Rhamnose; D-Glyceraldehyde; D-Mannose 1-phosphate; D-Mannitol 1-phosphate; beta-D-Fructose 2,6-bisphosphate; D-Sorbitol; L-Rhamnulose; GDP-D-mannuronate; L-Fucose; D-Fructose 1-phosphate; Sorbitol 6-phosphate; L-Fuculose 1-phosphate; L-Rhamnulose 1-phosphate; GDP-4-dehydro-6-deoxy-D-mannose; Fructan; D-Allose; L-Fuconate; L-Fuculose; (Alginate)n; L-Rhamnonate; L-Rhamnofuranose; 1,4-beta-D-Mannan; Sorbose 1-phosphate; D-Allose 6-phosphate; GDP-6-deoxy-D-talose; L-Fucose 1-phosphate; L-Rhamnono-1,4-lactone; GDP-6-deoxy-D-mannose; beta-D-Fructose 2-phosphate; 2-Dehydro-3-deoxy-L-fuconate; 2-Dehydro-3-deoxy-L-rhamnonate; (beta-D-Mannuronate)n; Oligouronide with 4-deoxy-alpha-L-erythro-hex-4-enopyranuronosyl group; ADP-mannose; 2-(alpha-D-Mannosyl)-3-phosphoglycerate; 2-O-(alpha-D-Mannosyl)-D-glycerate; L-Fucono-1,5-lactone; D-Allulose 6-phosphate; 2,4-Diketo-3-deoxy-L-fuconate; beta-L-Fucopyranose

## Related pathways
Glycolysis / Gluconeogenesis; Galactose metabolism; Ascorbate and aldarate metabolism; Amino sugar and nucleotide sugar metabolism; Pyruvate metabolism
